Heme A biosynthesis in Algibacter pectinivorans

Class: Porphyrin-containing compound metabolism. Proteins placed by automatic annotation (unreviewed entries).

Sub-pathway: heme A from heme O
Step 1 of 1: heme a synthase (EC 1.17.99.9). Genes: ctaA (SAMN04487987_109136, A0A1I1RDK2)
  Fe(II)-heme o + 2 A + H2O = Fe(II)-heme a + 2 AH2 [RHEA:63388]
